# Arachidonic acid metabolism - Dokdonella koreensis
KEGG pathway dko00590
Organism: Dokdonella koreensis (Prokaryotes > Bacteria > other Gammaproteobacteria > Dokdonella)
Genes are placed on KEGG's reference pathway by orthology. The organism may not use every step.
Class: Metabolism > Lipid metabolism

[Reactions]
* Phosphatidylcholine <=> Arachidonate. Phosphatidylcholine + H2O <=> 1-Acyl-sn-glycero-3-phosphocholine + Arachidonate (R01317, EC 3.1.1.4). Catalysed by phospholipase A1/A2: I596_3638.
* Leukotriene A4 => Leukotriene B4. Leukotriene A4 + H2O <=> Leukotriene B4 (R03057, EC 3.3.2.6). Catalysed by leukotriene-A4 hydrolase: I596_3443.
